Cholesterol metabolism in Hafnia alvei BIDMC 31
Subsystem of AGORA2 Hafnia alvei BIDMC 31, a genome-scale metabolic model of Hafnia alvei BIDMC 31, version 2.01. It holds 5 reactions and 5 genes.
Reactions are grouped by the subsystem they have in other AGORA2 strains.

1. Dimethylallyltranstransferase (DMATT), EC 2.5.1.1
   Dimethylallyl diphosphate + Isopentenyl diphosphate → Geranyl diphosphate + Diphosphate  (cytoplasm)
   Genes: unknown gene and (g.209992.CDS.3004 or g.209992.CDS.253) and g.209992.CDS.3004 and g.209992.CDS.3004
   Rhea 22411; KEGG R01658; MetaNetX MNXR97512

2. Geranyltranstransferase (GRTT), EC 2.5.1.10
   Geranyl diphosphate + Isopentenyl diphosphate → Farnesyl diphosphate + Diphosphate  (cytoplasm)
   Genes: g.209992.CDS.3004 and unknown gene and (g.209992.CDS.3004 or g.209992.CDS.253) and g.209992.CDS.3004
   Rhea 19364; KEGG R02003; MetaNetX MNXR99634

3. Farnesyltranstransferase (FRTT), EC 2.5.1.29
   Farnesyl diphosphate + Isopentenyl diphosphate → 2-trans,6-trans,10-trans-geranylgeranyl diphosphate(3-) + Diphosphate  (cytoplasm)
   Genes: g.209992.CDS.3004 or g.209992.CDS.3004
   MetaNetX MNXR55435

4. Farnesyltranstransferase (Trans, Trans, Cis-Geranylgeranyl Diphosphate-Generating) (FT), EC 2.5.1.-
   Farnesyl diphosphate + Isopentenyl diphosphate → Diphosphate + trans,trans,cis-Geranylgeranyl diphosphate  (cytoplasm)
   Genes: g.209992.CDS.117
   MetaNetX MNXR99666

5. (S)-2,3-epoxysqualene synthase (SSQEPXS), EC 5.4.99.7
   lanosterol → (S)-2,3-epoxysqualene  (cytoplasm)
   Genes: g.209992.CDS.4727 or g.209992.CDS.1283
   MetaNetX MNXR3256